Organism: Filibacter tadaridae. Proteins placed by automatic annotation (unreviewed entries).

Sub-pathway: NH(3) and pyruvate from L-alanine
Step 1 of 1: alanine dehydrogenase (EC 1.4.1.1). Genes: ald_1 (FILTAD_01499, A0A3P5XGS2)
  L-alanine + NAD(+) + H2O = pyruvate + NH4(+) + NADH + H(+) [RHEA:18405]

Pathway: L-alanine degradation via dehydrogenase pathway (amino-acid degradation) in Filibacter tadaridae.
